# ABC transporters - Methanosphaerula palustris
KEGG pathway mpl02010
Organism: Methanosphaerula palustris (Prokaryotes > Archaea > Methanobacteriota > Methanosphaerula)
Projected from a reference pathway through KEGG orthologs, so not all of it need apply to this organism.
Class: Environmental Information Processing > Membrane transport

The ATP-binding cassette (ABC) transporters form one of the largest known protein families, and are widespread in bacteria, archaea, and eukaryotes. They couple ATP hydrolysis to active transport of a wide variety of substrates such as ions, sugars, lipids, sterols, peptides, proteins, and drugs. The structure of a prokaryotic ABC transporter usually consists of three components; typically two integral membrane proteins each having six transmembrane segments, two peripheral proteins that bind and hydrolyze ATP, and a periplasmic (or lipoprotein) substrate-binding protein. Many of the genes for the three components form operons as in fact observed in many bacterial and archaeal genomes. On the other hand, in a typical eukaryotic ABC transporter, the membrane spanning protein and the ATP-binding protein are fused, forming a multi-domain protein with the membrane-spanning domain (MSD) and the nucleotide-binding domain (NBD).

## Interactions and regulation (reference wiring, genes placed by orthology)
  Orthophosphate is linked to the complex of Mpal_0482 [pstB] + Mpal_0481 [pstC] (relation type not given).
  Tungstate is linked to the complex of Mpal_2304 [tupC] + Mpal_2303 [tupB] + Mpal_2302 [tupA] (relation type not given).
  Lipopolysaccharide is linked to the complex of Mpal_2174 [wzt] + Mpal_2173 [wzm] (relation type not given).
  Alkanesulfonate is linked to the complex of Mpal_1075 [ssuB] + Mpal_1076 [ssuC] + Mpal_1077 [ssuA] (relation type not given).
  Lipo-oligosaccharide is linked to the complex of Mpal_0987 [nodI] + Mpal_0988 [nodJ] (relation type not given).
  Molybdate is linked to the complex of Mpal_0212 [modC]/Mpal_1582 [modC] + Mpal_0210 [modA]/Mpal_1585 [modA] (relation type not given).
  Betaine/Choline/L-Proline is linked to the complex of Mpal_1352 [opuA] + Mpal_1351 [opuC] (relation type not given).
  L-Valine/L-Leucine/L-Isoleucine is linked to Mpal_2456 [livK] (relation type not given).
  Cobalt ion is linked to the complex of Mpal_1704 [cbiQ]/Mpal_2331 [cbiQ] + Mpal_2333 [cbiM] + Mpal_1045 [cbiO] (relation type not given).
  Nickel is linked to the complex of Mpal_1704 [cbiQ]/Mpal_2331 [cbiQ] + Mpal_2333 [cbiM] + Mpal_1045 [cbiO] (relation type not given).
  Biotin is linked to Mpal_1014 [bioY] (relation type not given).
  Biotin is linked to the complex of Mpal_1693 [ecfT]/Mpal_1800 [ecfT] + Mpal_1013 [ecfA1] + Mpal_1014 [bioY] + Mpal_1012 [ecfA2] (relation type not given).

## Genes
  Mpal_2456: branched-chain amino acid transport system substrate-binding protein [K01999]
  Mpal_1045: cobalt ABC transporter, ATPase subunit [K02006]
  Mpal_2333: cobalamin biosynthesis protein CbiM [K02007]
  Mpal_1704: cobalt ABC transporter, inner membrane subunit CbiQ [K02008]
  Mpal_2331: cobalt ABC transporter, inner membrane subunit CbiQ [K02008]
  Mpal_0212: ABC transporter related [K02017; EC 7.3.2.5]
  Mpal_1582: ABC transporter related [K02017; EC 7.3.2.5]
  Mpal_0210: molybdenum ABC transporter, periplasmic molybdate-binding protein [K02020]
  Mpal_1585: molybdenum ABC transporter, periplasmic molybdate-binding protein [K02020]
  Mpal_0482: phosphate ABC transporter, ATPase subunit [K02036; EC 7.3.2.1]
  Mpal_0481: phosphate transport system permease protein [K02037, K02038]
  Mpal_1014: biotin transport system substrate-specific component [K03523]
  Mpal_2302: tungstate transport system substrate-binding protein [K05772]
  Mpal_2303: tungstate transport system permease protein [K05773]
  Mpal_1351: osmoprotectant transport system substrate-binding protein [K05845]
  Mpal_1352: glycine betaine/L-proline ABC transporter, ATPase subunit [K05847; EC 7.6.2.9]
  Mpal_2304: ABC transporter related [K06857; EC 7.3.2.6]
  Mpal_2173: homopolymeric O-antigen transport system permease protein [K09690]
  Mpal_2174: ABC transporter related [K09691; EC 7.5.2.14]
  Mpal_0988: lipooligosaccharide transport system permease protein [K09694]
  Mpal_0987: lipooligosaccharide transport system ATP-binding protein [K09695]
  Mpal_1077: sulfonate transport system substrate-binding protein [K15553]
  Mpal_1076: sulfonate transport system permease protein [K15554]
  Mpal_1075: ABC transporter related [K15555; EC 7.6.2.14]
  Mpal_1693: cobalt transport protein [K16785]
  Mpal_1800: cobalt transport protein [K16785]
  Mpal_1013: energy-coupling factor transport system ATP-binding protein [K16786; EC 7.-.-.-]
  Mpal_1012: energy-coupling factor transport system ATP-binding protein [K16787; EC 7.-.-.-]
